PreQ0 Metabolism (SMP0466326, PW485793)

Organism: Edwardsiella tarda ATCC 23685
Category: Metabolite Pathway / Metabolic
Propagated by homology from SMP0001907

Summary:
PreQ0 or 7-cyano-7-carbaguanine is biosynthesized by degrading GTP. GTP first interacts with water through a GTP cyclohydrolase resulting in the release of a formate, a hydrogen ion and a 7,8-dihydroneopterin 3'-triphosphate. The latter compound then interacts with water through a 6-carboxy-5,6,7,8-tetrahydropterin synthase resulting in a acetaldehyde, triphosphate, 2 hydrogen ion and 6-carboxy-5,6,7,8-tetrahydropterin. The latter compound then reacts spontaneously with a hydrogen ion resulting in the release of a ammonium molecule and a 7-carboxy-7-deazaguanine. This compound then interacts with ATP and ammonium through 7-cyano-7-deazaguanine synthase resulting in the release of water, phosphate, ADP, hydrogen ion and a 7-cyano-7-carbaguanine. The degradation of 7-cyano-7-deazaguanine can lead to produce a preQ1 or a queuine by reacting with 3 hydrogen ions and 2 NADPH through a 7-cyano-7-deazaguanine reductase. PreQ1 then interacts with a guanine 34 in tRNA through a tRNA-guanine transglycosylase resulting in a release of a guanine and a 7-aminomethyl-7-deazaguanosine 34 in tRNA. This nucleic acid then interacts with SAM through a S-adenosylmethionine tRNA ribosyltransferase-isomerase resulting in a release of a hydrogen ion, L-methionine, adenine and an epoxyqueuosine

Reactions among these elements:
1. 7,8-dihydroneopterin 3'-triphosphate + Water => Acetaldehyde + Triphosphate + 2 Hydrogen Ion + 6-Carboxy-5,6,7,8-tetrahydropterin; catalysed by 6-carboxy-5,6,7,8-tetrahydropterin synthase
2. 6-Carboxy-5,6,7,8-tetrahydropterin + Hydrogen Ion => 7-Deaza-7-carboxyguanine + Ammonium
3. 7-Deaza-7-carboxyguanine + Adenosine triphosphate + Ammonium => Water + Phosphate + Adenosine diphosphate + Hydrogen Ion + 7-Cyano-7-carbaguanine; catalysed by 7-cyano-7-deazaguanine synthase
4. 7-Aminomethyl-7-carbaguanine <=> 7-Aminomethyl-7-deazaguanosine

Proteins:
GTP cyclohydrolase 1; 6-carboxy-5,6,7,8-tetrahydropterin synthase; 7-cyano-7-deazaguanine synthase; NADPH-dependent 7-cyano-7-deazaguanine reductase; Glutamine--fructose-6-phosphate aminotransferase [isomerizing]

Genes in the diagram:
folE, queD, queC, queF, glmS, pdxB

Compounds and other labels in the diagram:
6-Carboxy-5,6,7,8-tetrahydropterin; 7,8-dihydroneopterin 3'-triphosphate; 7-Aminomethyl-7-carbaguanine; 7-Aminomethyl-7-deazaguanosine; 7-aminomethyl-7-deazaguanosine34 in tRNA; 7-Cyano-7-carbaguanine; 7-Deaza-7-carboxyguanine; Acetaldehyde; Adenine; Adenosine diphosphate; Adenosine triphosphate; Ammonium; epoxyqueuosine; Formic acid; Guanine; Guanosine triphosphate; Hydrogen Ion; L-Methionine; NADP; NADPH; Phosphate; Queuine; S-Adenosylmethionine; Triphosphate; tRNA guanine; Water; Zinc (II) ion